1-deoxy-D-xylulose 5-phosphate biosynthesis in Oryza meyeriana var. granulata

Class: Metabolic intermediate biosynthesis. Proteins placed by automatic annotation (unreviewed entries).

Sub-pathway: 1-deoxy-D-xylulose 5-phosphate from D-glyceraldehyde 3-phosphate and pyruvate
Step 1 of 1: 1-deoxy-D-xylulose-5-phosphate synthase (EC 2.2.1.7). Genes: E2562_026544 (A0A6G1CT55), E2562_028740 (A0A6G1D8Z0), E2562_001160 (A0A6G1EFP9)
  D-glyceraldehyde 3-phosphate + pyruvate + H(+) = 1-deoxy-D-xylulose 5-phosphate + CO2 [RHEA:12605]

Not placed at a step:
Other members. Genes: E2562_032811 (A0A6G1DPY1)
